A KEGG organism pathway
Organism: Thermococcus thioreducens (Prokaryotes > Archaea > Methanobacteriota > Thermococcus)
Derived from the reference map by orthology, which does not show that the pathway is active here.

Reactions:
- Ubiquinone + NADH + H+ => Ubiquinol + NAD+. Ubiquinone + NADH + H+ + 4 H+ <=> Ubiquinol + NAD+ + 4 H+ (R11945, EC 7.1.1.2). Catalysed by NADH-quinone oxidoreductase subunit B: A3L14_04840; NADH-quinone oxidoreductase subunit C: A3L14_04835; NADH-quinone oxidoreductase subunit D: A3L14_04830; NADH-quinone oxidoreductase subunit E: A3L14_02395; NADH-quinone oxidoreductase subunit F: A3L14_02400; NADH-quinone oxidoreductase subunit I: A3L14_04825; NADH-quinone oxidoreductase subunit M: A3L14_04850; NADH-quinone oxidoreductase subunit N: A3L14_04855.

Other genes on the map:
- A3L14_00725: V-type ATP synthase subunit A [K02117; EC 7.1.2.2, 7.2.2.1]
- A3L14_00730: V-type ATP synthase subunit B [K02118]
- A3L14_00715: V-type ATP synthase subunit C [K02119]
- A3L14_00735: V-type ATP synthase subunit D [K02120]
- A3L14_00710: V-type ATP synthase subunit E [K02121]
- A3L14_00720: V-type ATP synthase subunit F [K02122]
- A3L14_00695: V-type ATP synthase subunit H [K02107]
- A3L14_00700: V-type ATP synthase subunit I [K02123]
- A3L14_00705: V-type ATP synthase subunit K [K02124]
- A3L14_01550: inorganic pyrophosphatase [K01507; EC 3.6.1.1]

Compounds on the reference map, across all species:
H2O; ATP; NAD+; NADH; Oxygen; ADP; Orthophosphate; Diphosphate; Succinate; H+; Fumarate; Triphosphate

This pathway is Oxidative phosphorylation - Thermococcus thioreducens.
KEGG pathway ttd00190
Class: Metabolism > Energy metabolism

Modules complete in this genome:
- V/A-type ATPase, prokaryotes (M00159)
